acetaldehyde biosynthesis I

Organism: Musa balbisiana
Source: MbalbisianaCyc enzyme list, placed on PMN pathways by enzyme name (computationally predicted pathway/genome database)

Identifier: PWY-6333
Synonyms: anoxic acetaldehyde biosynthesis; flooding related acetaldehyde biosynthesis
Pathway class: Acetaldehyde Biosynthesis
Linked pathways: pyruvate -> glycolysis I (from glucose 6-phosphate)
Evidence in the reference record: experimental
References: PMID 12857811

Summary (from the reference record of this pathway):
Acetaldehyde is one of the products that are released by plants into the atmosphere. This compound is reactive and of immense interest to atmospheric chemists, who are not able to account for large amounts of biogenic acetaldehyde [PMID 19538397]. This pathway describes the biosynthesis of acetaldehyde under flooding conditions. Under these conditions acetaldehyde is primarily emmited from the roots. One source of acetaldehyde is ethanol, which is produced under anoxic conditions. The ethanol is reduced to acetaldehyde by alcohol dehydrogenase enzymes. Another source for acetaldehyde is pyruvate. The roots use glycosis as the main source of ATP under flooding, resulting in pyruvate formation. The pyruvate is decarboxylated by the pyruvate decarboxylase (PDC) to form acetaldehyde. Pyruvic decarboxylase (PDC) is essential for the survival of plants under anaerobic conditions [PMID 8806407]. Sequence comparison of cis-regulating signals of acetaldehyde dehydrogenase (adh) from different species such as Nicotiana tabacum, Pisum sativum and Zea mays showed that a short stretch of the promoter region may be involved in the anaerobic regulation of plant adh genes [PMID 3309331].

Reaction steps:
1. ethanol + NAD+ <=> acetaldehyde + NADH + H+ (EC 1.1.1.1; ALCOHOL-DEHYDROG-RXN)
   enzyme: alcohol dehydrogenase, encoded by ITC1587_BCHR2_G03826, ITC1587_BCHR6_G16447, ITC1587_BCHR11_G32405, ITC1587_BCHR3_G07325, ITC1587_BCHR4_G09973, ITC1587_BCHR1_G00549, ITC1587_BCHR7_G19617, ITC1587_BCHR4_G10989, ITC1587_BCHR7_G19618, ITC1587_BCHR4_G11331, ITC1587_BCHR8_G24615, ITC1587_BCHR9_G25757

Genes (12): ITC1587_BCHR2_G03826, ITC1587_BCHR6_G16447, ITC1587_BCHR11_G32405, ITC1587_BCHR3_G07325, ITC1587_BCHR4_G09973, ITC1587_BCHR1_G00549, ITC1587_BCHR7_G19617, ITC1587_BCHR4_G10989, ITC1587_BCHR7_G19618, ITC1587_BCHR4_G11331, ITC1587_BCHR8_G24615, ITC1587_BCHR9_G25757
